One subsystem of AGORA2 Escherichia hermannii NBRC 105704, a genome-scale metabolic model of Escherichia hermannii NBRC 105704, version 2.01: 19 reactions and 12 genes.

1. 8-amino-7-oxononanoate synthase, EC 2.3.1.47
   L-alanine + proton + Pimeloyl-CoA <-> 8-Amino-7-oxononanoate + Carbon dioxide + Coenzyme A  (cytosol)

2. adenosylmethionine-8-amino-7-oxononanoate transaminase, EC 2.6.1.62
   8-Amino-7-oxononanoate + S-Adenosyl-L-methionine <-> S-Adenosyl-4-methylthio-2-oxobutanoate + 7,8-Diaminononanoate  (cytosol)
   Genes: 1115512.3.3957.peg

3. dethiobiotin synthase, EC 6.3.3.3
   ATP + Carbon dioxide + 7,8-Diaminononanoate -> ADP + Dethiobiotin + 3 proton + hydrogenphosphate  (cytosol)
   Genes: 1115512.3.2227.peg or 1115512.3.3953.peg

4. Biotin synthase, EC 2.8.1.6
   S-Adenosyl-L-methionine + Dethiobiotin + Sulfur -> Biotin + 5-Deoxyadenosine + proton + L-methionine  (cytosol)
   Genes: 1115512.3.3956.peg

5. 8-amino-7-oxononanoate synthase (pimeloyl-ACP), EC 2.3.1.47
   L-alanine + proton + Pimeloyl-ACP <-> 8-Amino-7-oxononanoate + acyl carrier protein + Carbon dioxide  (cytosol)
   Genes: 1115512.3.peg.3955

6. Biotin sulfoxide reductase, EC 1.-.-.-
   d-biotin d-sulfoxide + proton + Nicotinamide adenine dinucleotide - reduced -> Biotin + Water + Nicotinamide adenine dinucleotide  (cytosol)
   Genes: g.24323.CDS.1687

7. Biotin sulfoxide reductase, EC 1.-.-.-
   d-biotin d-sulfoxide + proton + Nicotinamide adenine dinucleotide phosphate - reduced -> Biotin + Water + Nicotinamide adenine dinucleotide phosphate  (cytosol)
   Genes: g.24323.CDS.1687

8. biotin-carboxyl-carrier-protein:carbon-dioxide ligase (ADP-forming)
   Holocarboxylase (biotin covalent bound to Lys residue of apoC) + ATP + Bicarbonate -> ADP + Carboxybiotin-carboxyl-carrier protein + proton + hydrogenphosphate  (cytosol)
   Genes: g.24323.CDS.3643 and g.24323.CDS.4025 and g.24323.CDS.3857 and unknown gene

9. Biotinidase (Biotin), EC 3.5.1.12
   Biocytin + Water -> Biotin + L-lysine  (cytosol)
   Genes: g.24323.CDS.2192 or g.24323.CDS.2290

10. Malonyl-CoA methyltransferase BioC, EC 2.1.1.197
   S-Adenosyl-L-methionine + Malonyl-CoA -> S-Adenosyl-L-homocysteine + Malonyl-CoA methyl ester  (cytosol)

11. Malonyl-CoA condensation catalyzed by FabH
   proton + Malonyl-[acyl-carrier protein] + Malonyl-CoA methyl ester -> 3-ketoglutaryl-ACP methyl ester + Carbon dioxide + Coenzyme A  (cytosol)

12. 3-ketoacyl-ACP-reductase (FabG)
   3-ketoglutaryl-ACP methyl ester + proton + Nicotinamide adenine dinucleotide phosphate - reduced -> 3-hydroxyglutaryl-ACP methyl ester + Nicotinamide adenine dinucleotide phosphate  (cytosol)

13. 3-hydroxyacyl-ACP-dehydratase (FabZ)
   3-hydroxyglutaryl-ACP methyl ester -> Enoylglutaryl-ACP methyl ester + Water  (cytosol)

14. Enoyl-ACP-reductase (FabI)
   Enoylglutaryl-ACP methyl ester + proton + Nicotinamide adenine dinucleotide phosphate - reduced -> Glutaryl-ACP methyl ester + Nicotinamide adenine dinucleotide phosphate  (cytosol)

15. Glutaryl-ACP condensation catalyzed by FabB or FabF
   Glutaryl-ACP methyl ester + proton + Malonyl-[acyl-carrier protein] -> 3-ketopimeloyl-ACP methyl ester + acyl carrier protein + Carbon dioxide  (cytosol)

16. 3-ketoacyl-ACP-reductase (FabG)
   3-ketopimeloyl-ACP methyl ester + proton + Nicotinamide adenine dinucleotide phosphate - reduced -> 3-hydroxypimeloyl-ACP methyl ester + Nicotinamide adenine dinucleotide phosphate  (cytosol)

17. 3-hydroxyacyl-ACP-dehydratase (FabZ)
   3-hydroxypimeloyl-ACP methyl ester -> Enoylpimeloyl-ACP methyl ester + Water  (cytosol)

18. Enoyl-ACP-reductase (FabI)
   Enoylpimeloyl-ACP methyl ester + proton + Nicotinamide adenine dinucleotide phosphate - reduced -> Nicotinamide adenine dinucleotide phosphate + Pimeloyl-ACP methyl ester  (cytosol)

19. Cleavage of ester from pimeloyl-ACP methyl ester (BioH), EC 3.1.1.85
   Water + Pimeloyl-ACP methyl ester -> proton + methanol + Pimeloyl-ACP  (cytosol)
   Genes: 1115512.3.2528_5.peg

Subsystem: Biotin metabolism